One subsystem of ecHumanGEM (ecModels, model), a genome-scale metabolic model of Homo sapiens: 394 reactions and 94 genes (part 1 of 2).

1. HMR_5127
   NH4+ → H+ + NH3  (cytosol)

2. HMR_5128
   NH4+ → H+ + NH3  (extracellular)

3. HMR_5363, EC 3.6.1.25
   H2O + triphosphate → H+ + Pi + PPi  (cytosol)

4. HMR_8617
   H2O + triphosphate → H+ + Pi + PPi  (mitochondria)

5. Long-Chain-Acyl Coenzyme A Dehydrogenase, EC 2.3.1.86
   gamma-linolenoyl-CoA + 4 H+ + 2 malonyl-CoA + 2 NADPH + 2 O2 → 4 CO2 + 2 CoA + dihomo-gamma-linolenoyl-CoA + 2 H2O + 2 NADP+  (endoplasmic reticulum)

6. RE2221
   H+ + NADH + O2 + 8-Dehydrocholesterol → H2O + NAD+ + 27Alpha-Hydroxy-8-Dehydrocholesterol  (cytosol)

7. Quinine 3-Monooxygenase, EC 1.14.13.67
   H+ + NADPH + O2 + Diazepam → formaldehyde + H2O + NADP+ + Nordazepam  (cytosol)

8. RE2852C
   3 DHA + 5 H+ + 5 O2- → 3 10-peroxy-docosahexaenoate + 4 H2O  (cytosol)

9. Oxaloacetate Decarboxylase, EC 1.1.1.38, 1.1.1.40, 4.1.1.3
   H+ + OAA → CO2 + pyruvate  (cytosol)

10. HMR_10070
   oxidized dithiothreitol + 3-hydroxy-2-methyl-3-phytyl-2,3-dihydronaphthoquinone → dithiothreitol + 2,3-epoxy-2,3-dihydro-2-methyl-3-phytyl-1,4-naphthoquinone  (cytosol)

11. (reversible)
   H+ + NH3 → NH4+  (cytosol)

12. (reversible)
   H+ + NH3 → NH4+  (extracellular)

13. (arm)
   CO2 + H2O → pmet_HMR_5407  (extracellular)
   Genes: CA12 or CA2 or CA9 or CA14 or CA6 or CA1 or NAE1 or CA3 or CA4 or CA7 or CA5B or CA5A or CA8 or CA13

14. (No1)
   pmet_HMR_5407 [extracellular] + 6.6138e-11 prot_O43570 [cytosol] → carbonate [extracellular]
   Genes: CA12

15. HMR 5409
   carbonate → H+ + HCO3-  (extracellular)

16. (reversible) (arm)
   carbonate → pmet_HMR_5407_REV  (extracellular)
   Genes: CA12 or CA2 or CA9 or CA14 or CA6 or CA1 or NAE1 or CA3 or CA4 or CA7 or CA5B or CA5A or CA8 or CA13

17. (reversible) (No1)
   6.6138e-11 prot_O43570 [cytosol] + pmet_HMR_5407_REV [extracellular] → CO2 [extracellular] + H2O [extracellular]
   Genes: CA12

18. (reversible) (No2)
   6.6138e-11 prot_P00918 [cytosol] + pmet_HMR_5407_REV [extracellular] → CO2 [extracellular] + H2O [extracellular]
   Genes: CA2

19. (reversible) (No3)
   6.6138e-11 prot_Q16790 [cytosol] + pmet_HMR_5407_REV [extracellular] → CO2 [extracellular] + H2O [extracellular]
   Genes: CA9

20. (reversible) (No4)
   6.6138e-11 prot_Q9ULX7 [cytosol] + pmet_HMR_5407_REV [extracellular] → CO2 [extracellular] + H2O [extracellular]
   Genes: CA14

21. (reversible) (No5)
   6.6138e-11 prot_P23280 [cytosol] + pmet_HMR_5407_REV [extracellular] → CO2 [extracellular] + H2O [extracellular]
   Genes: CA6

22. (reversible) (No6)
   6.6138e-11 prot_P00915 [cytosol] + pmet_HMR_5407_REV [extracellular] → CO2 [extracellular] + H2O [extracellular]
   Genes: CA1

23. (reversible) (No7)
   6.6138e-11 prot_Q13564 [cytosol] + pmet_HMR_5407_REV [extracellular] → CO2 [extracellular] + H2O [extracellular]
   Genes: NAE1

24. (reversible) (No8)
   6.6138e-11 prot_P07451 [cytosol] + pmet_HMR_5407_REV [extracellular] → CO2 [extracellular] + H2O [extracellular]
   Genes: CA3

25. (reversible) (No9)
   6.6138e-11 prot_P22748 [cytosol] + pmet_HMR_5407_REV [extracellular] → CO2 [extracellular] + H2O [extracellular]
   Genes: CA4

26. (reversible) (No10)
   6.6138e-11 prot_P43166 [cytosol] + pmet_HMR_5407_REV [extracellular] → CO2 [extracellular] + H2O [extracellular]
   Genes: CA7

27. (reversible) (No11)
   6.6138e-11 prot_Q9Y2D0 [cytosol] + pmet_HMR_5407_REV [extracellular] → CO2 [extracellular] + H2O [extracellular]
   Genes: CA5B

28. (reversible) (No12)
   6.6138e-11 prot_P35218 [cytosol] + pmet_HMR_5407_REV [extracellular] → CO2 [extracellular] + H2O [extracellular]
   Genes: CA5A

29. (reversible) (No13)
   6.6138e-11 prot_P35219 [cytosol] + pmet_HMR_5407_REV [extracellular] → CO2 [extracellular] + H2O [extracellular]
   Genes: CA8

30. (reversible) (No14)
   6.6138e-11 prot_Q8N1Q1 [cytosol] + pmet_HMR_5407_REV [extracellular] → CO2 [extracellular] + H2O [extracellular]
   Genes: CA13

31. (No2)
   pmet_HMR_5407 [extracellular] + 6.6138e-11 prot_P00918 [cytosol] → carbonate [extracellular]
   Genes: CA2

32. (No3)
   pmet_HMR_5407 [extracellular] + 6.6138e-11 prot_Q16790 [cytosol] → carbonate [extracellular]
   Genes: CA9

33. (No4)
   pmet_HMR_5407 [extracellular] + 6.6138e-11 prot_Q9ULX7 [cytosol] → carbonate [extracellular]
   Genes: CA14

34. (No5)
   pmet_HMR_5407 [extracellular] + 6.6138e-11 prot_P23280 [cytosol] → carbonate [extracellular]
   Genes: CA6

35. (No6)
   pmet_HMR_5407 [extracellular] + 6.6138e-11 prot_P00915 [cytosol] → carbonate [extracellular]
   Genes: CA1

36. (No7)
   pmet_HMR_5407 [extracellular] + 6.6138e-11 prot_Q13564 [cytosol] → carbonate [extracellular]
   Genes: NAE1

37. (No8)
   pmet_HMR_5407 [extracellular] + 6.6138e-11 prot_P07451 [cytosol] → carbonate [extracellular]
   Genes: CA3

38. (No9)
   pmet_HMR_5407 [extracellular] + 6.6138e-11 prot_P22748 [cytosol] → carbonate [extracellular]
   Genes: CA4

39. (No10)
   pmet_HMR_5407 [extracellular] + 6.6138e-11 prot_P43166 [cytosol] → carbonate [extracellular]
   Genes: CA7

40. (No11)
   6.6138e-11 prot_Q9Y2D0 [cytosol] + pmet_HMR_5407 [extracellular] → carbonate [extracellular]
   Genes: CA5B

41. (No12)
   6.6138e-11 prot_P35218 [cytosol] + pmet_HMR_5407 [extracellular] → carbonate [extracellular]
   Genes: CA5A

42. (No13)
   pmet_HMR_5407 [extracellular] + 6.6138e-11 prot_P35219 [cytosol] → carbonate [extracellular]
   Genes: CA8

43. (No14)
   pmet_HMR_5407 [extracellular] + 6.6138e-11 prot_Q8N1Q1 [cytosol] → carbonate [extracellular]
   Genes: CA13

44. (arm)
   CO2 + H2O → pmet_HMR_3955  (cytosol)
   Genes: CA12 or CA2 or CA9 or CA14 or CA6 or CA1 or NAE1 or CA3 or CA4 or CA7 or CA5B or CA5A or CA8 or CA13

45. (No1)
   6.6138e-11 prot_O43570 + pmet_HMR_3955 → H+ + HCO3-  (cytosol)
   Genes: CA12

46. HMR_8749
   H+ + HCO3- → carbonate  (cytosol)

47. (reversible)
   carbonate → H+ + HCO3-  (cytosol)

48. (reversible) (arm)
   carbonate → pmet_HMR_5406_REV  (cytosol)
   Genes: CA12 or CA2 or CA9 or CA14 or CA6 or CA1 or NAE1 or CA3 or CA4 or CA7 or CA5B or CA5A or CA8 or CA13

49. (reversible) (No1)
   6.6138e-11 prot_O43570 + pmet_HMR_5406_REV → CO2 + H2O  (cytosol)
   Genes: CA12

50. (reversible) (No2)
   6.6138e-11 prot_P00918 + pmet_HMR_5406_REV → CO2 + H2O  (cytosol)
   Genes: CA2

51. (reversible) (No3)
   6.6138e-11 prot_Q16790 + pmet_HMR_5406_REV → CO2 + H2O  (cytosol)
   Genes: CA9

52. (reversible) (No4)
   6.6138e-11 prot_Q9ULX7 + pmet_HMR_5406_REV → CO2 + H2O  (cytosol)
   Genes: CA14

53. (reversible) (No5)
   6.6138e-11 prot_P23280 + pmet_HMR_5406_REV → CO2 + H2O  (cytosol)
   Genes: CA6

54. (reversible) (No6)
   6.6138e-11 prot_P00915 + pmet_HMR_5406_REV → CO2 + H2O  (cytosol)
   Genes: CA1

55. (reversible) (No7)
   6.6138e-11 prot_Q13564 + pmet_HMR_5406_REV → CO2 + H2O  (cytosol)
   Genes: NAE1

56. (reversible) (No8)
   6.6138e-11 prot_P07451 + pmet_HMR_5406_REV → CO2 + H2O  (cytosol)
   Genes: CA3

57. (reversible) (No9)
   6.6138e-11 prot_P22748 + pmet_HMR_5406_REV → CO2 + H2O  (cytosol)
   Genes: CA4

58. (reversible) (No10)
   6.6138e-11 prot_P43166 + pmet_HMR_5406_REV → CO2 + H2O  (cytosol)
   Genes: CA7

59. (reversible) (No11)
   6.6138e-11 prot_Q9Y2D0 + pmet_HMR_5406_REV → CO2 + H2O  (cytosol)
   Genes: CA5B

60. (reversible) (No12)
   6.6138e-11 prot_P35218 + pmet_HMR_5406_REV → CO2 + H2O  (cytosol)
   Genes: CA5A

61. (reversible) (No13)
   6.6138e-11 prot_P35219 + pmet_HMR_5406_REV → CO2 + H2O  (cytosol)
   Genes: CA8

62. (reversible) (No14)
   6.6138e-11 prot_Q8N1Q1 + pmet_HMR_5406_REV → CO2 + H2O  (cytosol)
   Genes: CA13

63. (No2)
   6.6138e-11 prot_P00918 + pmet_HMR_3955 → H+ + HCO3-  (cytosol)
   Genes: CA2

64. (No3)
   6.6138e-11 prot_Q16790 + pmet_HMR_3955 → H+ + HCO3-  (cytosol)
   Genes: CA9

65. (No4)
   6.6138e-11 prot_Q9ULX7 + pmet_HMR_3955 → H+ + HCO3-  (cytosol)
   Genes: CA14

66. (No5)
   6.6138e-11 prot_P23280 + pmet_HMR_3955 → H+ + HCO3-  (cytosol)
   Genes: CA6

67. (No6)
   6.6138e-11 prot_P00915 + pmet_HMR_3955 → H+ + HCO3-  (cytosol)
   Genes: CA1

68. (No7)
   6.6138e-11 prot_Q13564 + pmet_HMR_3955 → H+ + HCO3-  (cytosol)
   Genes: NAE1

69. (No8)
   6.6138e-11 prot_P07451 + pmet_HMR_3955 → H+ + HCO3-  (cytosol)
   Genes: CA3

70. (No9)
   6.6138e-11 prot_P22748 + pmet_HMR_3955 → H+ + HCO3-  (cytosol)
   Genes: CA4

71. (No10)
   6.6138e-11 prot_P43166 + pmet_HMR_3955 → H+ + HCO3-  (cytosol)
   Genes: CA7

72. (No11)
   6.6138e-11 prot_Q9Y2D0 + pmet_HMR_3955 → H+ + HCO3-  (cytosol)
   Genes: CA5B

73. (No12)
   6.6138e-11 prot_P35218 + pmet_HMR_3955 → H+ + HCO3-  (cytosol)
   Genes: CA5A

74. (No13)
   6.6138e-11 prot_P35219 + pmet_HMR_3955 → H+ + HCO3-  (cytosol)
   Genes: CA8

75. (No14)
   6.6138e-11 prot_Q8N1Q1 + pmet_HMR_3955 → H+ + HCO3-  (cytosol)
   Genes: CA13

76. (arm)
   2 H2O2 → pmet_HMR_3984  (peroxisome)
   Genes: CAT or ABTB2

77. (No1)
   8.2919e-07 prot_P04040 [cytosol] + pmet_HMR_3984 [peroxisome] → 2 H2O [peroxisome] + O2 [peroxisome]
   Genes: CAT

78. (No2)
   pmet_HMR_3984 [peroxisome] + 8.2919e-07 prot_Q8N961 [cytosol] → 2 H2O [peroxisome] + O2 [peroxisome]
   Genes: ABTB2

79. (arm)
   H2O2 + methanol → pmet_HMR_4201  (cytosol)
   Genes: PRDX6 or EPX or CAT or PXDN or PXDNL or LPO

80. (No1)
   6.4152e-06 prot_P30041 + pmet_HMR_4201 → formaldehyde + 2 H2O  (cytosol)
   Genes: PRDX6

81. (No2)
   2.0425e-05 prot_P11678 + pmet_HMR_4201 → formaldehyde + 2 H2O  (cytosol)
   Genes: EPX

82. (No3)
   4.1459e-07 prot_P04040 + pmet_HMR_4201 → formaldehyde + 2 H2O  (cytosol)
   Genes: CAT

83. (No4)
   2.0425e-05 prot_Q92626 + pmet_HMR_4201 → formaldehyde + 2 H2O  (cytosol)
   Genes: PXDN

84. (No5)
   2.0425e-05 prot_A1KZ92 + pmet_HMR_4201 → formaldehyde + 2 H2O  (cytosol)
   Genes: PXDNL

85. (No6)
   2.0425e-05 prot_P22079 + pmet_HMR_4201 → formaldehyde + 2 H2O  (cytosol)
   Genes: LPO

86. (arm)
   methanol + NAD+ → pmet_HMR_4202  (cytosol)
   Genes: ADHFE1 or ADH6 or PTGR3 or ADH1A or ADH7 or ADH1B or ADH5 or ADH4 or ADH1C

87. (No1)
   1.5288e-07 prot_Q8IWW8 + pmet_HMR_4202 → formaldehyde + H+ + NADH  (cytosol)
   Genes: ADHFE1

88. (No2)
   0.00038742 prot_P28332 + pmet_HMR_4202 → formaldehyde + H+ + NADH  (cytosol)
   Genes: ADH6

89. (No3)
   1.7361e-06 prot_Q8N4Q0 + pmet_HMR_4202 → formaldehyde + H+ + NADH  (cytosol)
   Genes: PTGR3

90. (No4)
   0.00038742 prot_P07327 + pmet_HMR_4202 → formaldehyde + H+ + NADH  (cytosol)
   Genes: ADH1A

91. (No5)
   0.00038742 prot_P40394 + pmet_HMR_4202 → formaldehyde + H+ + NADH  (cytosol)
   Genes: ADH7

92. (No6)
   0.00038742 prot_P00325 + pmet_HMR_4202 → formaldehyde + H+ + NADH  (cytosol)
   Genes: ADH1B

93. (No7)
   1.5288e-07 prot_P11766 + pmet_HMR_4202 → formaldehyde + H+ + NADH  (cytosol)
   Genes: ADH5

94. (No8)
   0.00038742 prot_P08319 + pmet_HMR_4202 → formaldehyde + H+ + NADH  (cytosol)
   Genes: ADH4

95. (No9)
   0.00038742 prot_P00326 + pmet_HMR_4202 → formaldehyde + H+ + NADH  (cytosol)
   Genes: ADH1C

96. (arm)
   CO2 + H2O → pmet_HMR_5406  (cytosol)
   Genes: CA12 or CA2 or CA9 or CA14 or CA6 or CA1 or NAE1 or CA3 or CA4 or CA7 or CA5B or CA5A or CA8 or CA13

97. (No1)
   6.6138e-11 prot_O43570 + pmet_HMR_5406 → carbonate  (cytosol)
   Genes: CA12

98. (No2)
   6.6138e-11 prot_P00918 + pmet_HMR_5406 → carbonate  (cytosol)
   Genes: CA2

99. (No3)
   6.6138e-11 prot_Q16790 + pmet_HMR_5406 → carbonate  (cytosol)
   Genes: CA9

100. (No4)
   6.6138e-11 prot_Q9ULX7 + pmet_HMR_5406 → carbonate  (cytosol)
   Genes: CA14

101. (No5)
   6.6138e-11 prot_P23280 + pmet_HMR_5406 → carbonate  (cytosol)
   Genes: CA6

102. (No6)
   6.6138e-11 prot_P00915 + pmet_HMR_5406 → carbonate  (cytosol)
   Genes: CA1

103. (No7)
   6.6138e-11 prot_Q13564 + pmet_HMR_5406 → carbonate  (cytosol)
   Genes: NAE1

104. (No8)
   6.6138e-11 prot_P07451 + pmet_HMR_5406 → carbonate  (cytosol)
   Genes: CA3

105. (No9)
   6.6138e-11 prot_P22748 + pmet_HMR_5406 → carbonate  (cytosol)
   Genes: CA4

106. (No10)
   6.6138e-11 prot_P43166 + pmet_HMR_5406 → carbonate  (cytosol)
   Genes: CA7

107. (No11)
   6.6138e-11 prot_Q9Y2D0 + pmet_HMR_5406 → carbonate  (cytosol)
   Genes: CA5B

108. (No12)
   6.6138e-11 prot_P35218 + pmet_HMR_5406 → carbonate  (cytosol)
   Genes: CA5A

109. (No13)
   6.6138e-11 prot_P35219 + pmet_HMR_5406 → carbonate  (cytosol)
   Genes: CA8

110. (No14)
   6.6138e-11 prot_Q8N1Q1 + pmet_HMR_5406 → carbonate  (cytosol)
   Genes: CA13

111. (arm)
   H2O + PPi → pmet_HMR_7794  (nucleus)
   Genes: LHPP or PPA2 or PRUNE1 or PPA1

112. (No1)
   2.8607e-07 prot_Q9H008 [cytosol] + pmet_HMR_7794 [nucleus] → H+ [nucleus] + 2 Pi [nucleus]
   Genes: LHPP

113. (No2)
   1.1574e-06 prot_Q9H2U2 [cytosol] + pmet_HMR_7794 [nucleus] → H+ [nucleus] + 2 Pi [nucleus]
   Genes: PPA2

114. (No3)
   1.1574e-06 prot_Q86TP1 [cytosol] + pmet_HMR_7794 [nucleus] → H+ [nucleus] + 2 Pi [nucleus]
   Genes: PRUNE1

115. (No4)
   1.1574e-06 prot_Q15181 [cytosol] + pmet_HMR_7794 [nucleus] → H+ [nucleus] + 2 Pi [nucleus]
   Genes: PPA1

116. (arm)
   CO2 + H2O → pmet_HMR_8751  (mitochondria)
   Genes: CA5B or CA5A

117. (No1)
   6.6138e-11 prot_Q9Y2D0 [cytosol] + pmet_HMR_8751 [mitochondria] → carbonate [mitochondria]
   Genes: CA5B

118. (reversible)
   carbonate → H+ + HCO3-  (mitochondria)

119. HMR_8750
   H+ + HCO3- → carbonate  (mitochondria)

120. (reversible) (arm)
   carbonate → pmet_HMR_8751_REV  (mitochondria)
   Genes: CA5B or CA5A

121. (reversible) (No1)
   6.6138e-11 prot_Q9Y2D0 [cytosol] + pmet_HMR_8751_REV [mitochondria] → CO2 [mitochondria] + H2O [mitochondria]
   Genes: CA5B

122. (reversible) (No2)
   6.6138e-11 prot_P35218 [cytosol] + pmet_HMR_8751_REV [mitochondria] → CO2 [mitochondria] + H2O [mitochondria]
   Genes: CA5A

123. (No2)
   6.6138e-11 prot_P35218 [cytosol] + pmet_HMR_8751 [mitochondria] → carbonate [mitochondria]
   Genes: CA5A

124. (arm)
   H2O2 + methanol → pmet_HMR_8752  (lysosome)
   Genes: MPO or TPO or PRDX6 or EPX or LPO

125. (No1)
   8.6806e-07 prot_P05164 [cytosol] + pmet_HMR_8752 [lysosome] → formaldehyde [lysosome] + 2 H2O [lysosome]
   Genes: MPO

126. (No2)
   8.0283e-06 prot_P07202 [cytosol] + pmet_HMR_8752 [lysosome] → formaldehyde [lysosome] + 2 H2O [lysosome]
   Genes: TPO

127. (No3)
   6.4152e-06 prot_P30041 [cytosol] + pmet_HMR_8752 [lysosome] → formaldehyde [lysosome] + 2 H2O [lysosome]
   Genes: PRDX6

128. (No4)
   2.0425e-05 prot_P11678 [cytosol] + pmet_HMR_8752 [lysosome] → formaldehyde [lysosome] + 2 H2O [lysosome]
   Genes: EPX

129. (No5)
   2.0425e-05 prot_P22079 [cytosol] + pmet_HMR_8752 [lysosome] → formaldehyde [lysosome] + 2 H2O [lysosome]
   Genes: LPO

130. Thioredoxin (Ubiquinone 10) Reductase (NADPH) (No1)
   H+ + NADPH + ubiquinone + 5.9647e-06 prot_Q16881 → NADP+ + ubiquinol  (cytosol)
   Genes: TXNRD1

131. Thioredoxin (Ubiquinone 10) Reductase (NADH) (No1)
   H+ + NADH + ubiquinone + 5.9647e-06 prot_Q16881 → NAD+ + ubiquinol  (cytosol)
   Genes: TXNRD1

132. Steroyl Coenzyme A, Hydrogen-Donor:Oxygen Oxidoreductase Polyunsaturated Fatty Acid Biosynthesis (arm)
   2 ferrocytochrome B5 + 2 H+ + O2 + palmitoyl-CoA → pmet_r0510  (cytosol)
   Genes: SCD or SCD5

133. Steroyl Coenzyme A, Hydrogen-Donor:Oxygen Oxidoreductase Polyunsaturated Fatty Acid Biosynthesis (No1)
   0.00079365 prot_O00767 + pmet_r0510 → 2 ferricytochrome B5 + 2 H2O + palmitoleoyl-CoA  (cytosol)
   Genes: SCD

134. Steroyl Coenzyme A, Hydrogen-Donor:Oxygen Oxidoreductase Polyunsaturated Fatty Acid Biosynthesis (No2)
   0.00079365 prot_Q86SK9 + pmet_r0510 → 2 ferricytochrome B5 + 2 H2O + palmitoleoyl-CoA  (cytosol)
   Genes: SCD5

135. Steroyl Coenzyme A, Hydrogen-Donor:Oxygen Oxidoreductase Polyunsaturated Fatty Acid Biosynthesis (arm)
   2 ferrocytochrome B5 + 2 H+ + O2 + stearoyl-CoA → pmet_r0511  (cytosol)
   Genes: SCD or SCD5

136. Steroyl Coenzyme A, Hydrogen-Donor:Oxygen Oxidoreductase Polyunsaturated Fatty Acid Biosynthesis (No1)
   0.00079365 prot_O00767 + pmet_r0511 → 2 ferricytochrome B5 + 2 H2O + oleoyl-CoA  (cytosol)
   Genes: SCD

137. Steroyl Coenzyme A, Hydrogen-Donor:Oxygen Oxidoreductase Polyunsaturated Fatty Acid Biosynthesis (No2)
   0.00079365 prot_Q86SK9 + pmet_r0511 → 2 ferricytochrome B5 + 2 H2O + oleoyl-CoA  (cytosol)
   Genes: SCD5

138. Sterol O-Acyltransferase (arm)
   cholesterol + (2E)-hexadecenoyl-CoA → pmet_r1165  (endoplasmic reticulum)
   Genes: SOAT1 or SOAT2

139. Sterol O-Acyltransferase (No1)
   1.4172e-07 prot_P35610 [cytosol] + pmet_r1165 [endoplasmic reticulum] → cholesterol-ester-palmn [endoplasmic reticulum] + CoA [endoplasmic reticulum]
   Genes: SOAT1

140. Sterol O-Acyltransferase (No2)
   1.4172e-07 prot_O75908 [cytosol] + pmet_r1165 [endoplasmic reticulum] → cholesterol-ester-palmn [endoplasmic reticulum] + CoA [endoplasmic reticulum]
   Genes: SOAT2

141. Glycerol-3-Phosphate 1-O-Acyltransferase (arm)
   sn-glycerol-3-phosphate + (2E)-hexadecenoyl-CoA → pmet_r1186  (cytosol)
   Genes: GPAT3 or GPAT4

142. Glycerol-3-Phosphate 1-O-Acyltransferase (No1)
   1.4172e-07 prot_Q53EU6 + pmet_r1186 → 1-acylglycerol-3P-palmn + CoA  (cytosol)
   Genes: GPAT3

143. Glycerol-3-Phosphate 1-O-Acyltransferase (No2)
   1.4172e-07 prot_Q86UL3 + pmet_r1186 → 1-acylglycerol-3P-palmn + CoA  (cytosol)
   Genes: GPAT4

144. D-Galactosyl-N-Acetyl-D-Galactosaminyl- (N-Acetylneuraminyl)-D- Galactosyl-D-Glucosylceramide Galactohydrolase (No1)
   H2O [extracellular] + GM1 [extracellular] + 0.027778 prot_P16278 [cytosol] → galactose [extracellular] + GM2 [extracellular]
   Genes: GLB1

145. Acyl-CoA Oxidase (arm)
   butyryl-CoA + ubiquinone → pmet_r1446  (mitochondria)
   Genes: ACOX3 or ACOX1

146. Acyl-CoA Oxidase (No1)
   8.0051e-05 prot_O15254 [cytosol] + pmet_r1446 [mitochondria] → crotonyl-CoA [mitochondria] + ubiquinol [mitochondria]
   Genes: ACOX3

147. Acyl-CoA Oxidase (No2)
   8.0051e-05 prot_Q15067 [cytosol] + pmet_r1446 [mitochondria] → crotonyl-CoA [mitochondria] + ubiquinol [mitochondria]
   Genes: ACOX1

148. Peroxidase (arm)
   3 H2O2 + 2 Cyanosulfurous Acid Anion → pmet_RE1050C  (cytosol)
   Genes: TPO or PRDX6

149. Peroxidase (No1)
   8.0283e-06 prot_P07202 + pmet_RE1050C → 6 H+ + 2 H2O + 2 sulfite + 2 Cyanate  (cytosol)
   Genes: TPO

150. Peroxidase (No2)
   6.4152e-06 prot_P30041 + pmet_RE1050C → 6 H+ + 2 H2O + 2 sulfite + 2 Cyanate  (cytosol)
   Genes: PRDX6

151. Peroxidase (No1)
   3 H2O2 [extracellular] + 2 Cyanosulfurous Acid Anion [extracellular] + 2.0425e-05 prot_P22079 [cytosol] → 6 H+ [extracellular] + 2 H2O [extracellular] + 2 sulfite [extracellular] + 2 Cyanate [extracellular]
   Genes: LPO

152. Peroxidase (arm)
   3 H2O2 + 2 Cyanosulfurous Acid Anion → pmet_RE1050L  (lysosome)
   Genes: MPO or PRDX6

153. Peroxidase (No1)
   2.6042e-06 prot_P05164 [cytosol] + pmet_RE1050L [lysosome] → 6 H+ [lysosome] + 2 H2O [lysosome] + 2 sulfite [lysosome] + 2 Cyanate [lysosome]
   Genes: MPO

154. Peroxidase (No2)
   6.4152e-06 prot_P30041 [cytosol] + pmet_RE1050L [lysosome] → 6 H+ [lysosome] + 2 H2O [lysosome] + 2 sulfite [lysosome] + 2 Cyanate [lysosome]
   Genes: PRDX6

155. Peroxidase (No1)
   3 H2O2 [nucleus] + 2 Cyanosulfurous Acid Anion [nucleus] + 2.6042e-06 prot_P05164 [cytosol] → 6 H+ [nucleus] + 2 H2O [nucleus] + 2 sulfite [nucleus] + 2 Cyanate [nucleus]
   Genes: MPO

156. Steroid 21-Monooxygenase (No1)
   H+ [endoplasmic reticulum] + NADH [endoplasmic reticulum] + O2 [endoplasmic reticulum] + allopregnanolone [endoplasmic reticulum] + 6.9444e-05 prot_P08686 [cytosol] → H2O [endoplasmic reticulum] + NAD+ [endoplasmic reticulum] + 21-hydroxyallopregnanolone [endoplasmic reticulum]
   Genes: CYP21A2

157. RE2221M (No1)
   H+ [mitochondria] + NADH [mitochondria] + O2 [mitochondria] + 8-Dehydrocholesterol [mitochondria] + 0.0038052 prot_Q02318 [cytosol] → H2O [mitochondria] + NAD+ [mitochondria] + 27Alpha-Hydroxy-8-Dehydrocholesterol [mitochondria]
   Genes: CYP27A1

158. Glucuronosyltransferase (arm)
   UDP-glucuronate + 3-carboxy-alpha-chromanol → pmet_RE2404R  (endoplasmic reticulum)
   Genes: UGT2B10 or UGT2B28 or UGT2B4 or UGT1A6 or UGT2B7 or UGT2B15 or UGT2B17 or UGT2B11 or UGT1A5 or UGT1A9 or UGT1A1 or UGT1A10 or UGT1A3 or UGT1A7 or UGT1A4

159. Glucuronosyltransferase (No1)
   5.0875e-08 prot_P36537 [cytosol] + pmet_RE2404R [endoplasmic reticulum] → UDP [endoplasmic reticulum] + alpha-CEHC-glucuronide [endoplasmic reticulum]
   Genes: UGT2B10

160. Glucuronosyltransferase (No2)
   5.0875e-08 prot_Q9BY64 [cytosol] + pmet_RE2404R [endoplasmic reticulum] → UDP [endoplasmic reticulum] + alpha-CEHC-glucuronide [endoplasmic reticulum]
   Genes: UGT2B28

161. Glucuronosyltransferase (No3)
   5.0875e-08 prot_P06133 [cytosol] + pmet_RE2404R [endoplasmic reticulum] → UDP [endoplasmic reticulum] + alpha-CEHC-glucuronide [endoplasmic reticulum]
   Genes: UGT2B4

162. Glucuronosyltransferase (No4)
   5.0875e-08 prot_P19224 [cytosol] + pmet_RE2404R [endoplasmic reticulum] → UDP [endoplasmic reticulum] + alpha-CEHC-glucuronide [endoplasmic reticulum]
   Genes: UGT1A6

163. Glucuronosyltransferase (No5)
   5.0875e-08 prot_P16662 [cytosol] + pmet_RE2404R [endoplasmic reticulum] → UDP [endoplasmic reticulum] + alpha-CEHC-glucuronide [endoplasmic reticulum]
   Genes: UGT2B7

164. Glucuronosyltransferase (No6)
   5.0875e-08 prot_P54855 [cytosol] + pmet_RE2404R [endoplasmic reticulum] → UDP [endoplasmic reticulum] + alpha-CEHC-glucuronide [endoplasmic reticulum]
   Genes: UGT2B15

165. Glucuronosyltransferase (No7)
   5.0875e-08 prot_O75795 [cytosol] + pmet_RE2404R [endoplasmic reticulum] → UDP [endoplasmic reticulum] + alpha-CEHC-glucuronide [endoplasmic reticulum]
   Genes: UGT2B17

166. Glucuronosyltransferase (No8)
   5.0875e-08 prot_O75310 [cytosol] + pmet_RE2404R [endoplasmic reticulum] → UDP [endoplasmic reticulum] + alpha-CEHC-glucuronide [endoplasmic reticulum]
   Genes: UGT2B11

167. Glucuronosyltransferase (No9)
   5.0875e-08 prot_P35504 [cytosol] + pmet_RE2404R [endoplasmic reticulum] → UDP [endoplasmic reticulum] + alpha-CEHC-glucuronide [endoplasmic reticulum]
   Genes: UGT1A5

168. Glucuronosyltransferase (No10)
   5.0875e-08 prot_O60656 [cytosol] + pmet_RE2404R [endoplasmic reticulum] → UDP [endoplasmic reticulum] + alpha-CEHC-glucuronide [endoplasmic reticulum]
   Genes: UGT1A9

169. Glucuronosyltransferase (No11)
   5.0875e-08 prot_P22309 [cytosol] + pmet_RE2404R [endoplasmic reticulum] → UDP [endoplasmic reticulum] + alpha-CEHC-glucuronide [endoplasmic reticulum]
   Genes: UGT1A1

170. Glucuronosyltransferase (No12)
   5.0875e-08 prot_Q9HAW8 [cytosol] + pmet_RE2404R [endoplasmic reticulum] → UDP [endoplasmic reticulum] + alpha-CEHC-glucuronide [endoplasmic reticulum]
   Genes: UGT1A10

171. Glucuronosyltransferase (No13)
   5.0875e-08 prot_P35503 [cytosol] + pmet_RE2404R [endoplasmic reticulum] → UDP [endoplasmic reticulum] + alpha-CEHC-glucuronide [endoplasmic reticulum]
   Genes: UGT1A3

172. Glucuronosyltransferase (No14)
   5.0875e-08 prot_Q9HAW7 [cytosol] + pmet_RE2404R [endoplasmic reticulum] → UDP [endoplasmic reticulum] + alpha-CEHC-glucuronide [endoplasmic reticulum]
   Genes: UGT1A7

173. Glucuronosyltransferase (No15)
   5.0875e-08 prot_P22310 [cytosol] + pmet_RE2404R [endoplasmic reticulum] → UDP [endoplasmic reticulum] + alpha-CEHC-glucuronide [endoplasmic reticulum]
   Genes: UGT1A4

174. Glucuronosyltransferase (arm)
   UDP-glucuronate + gamma-carboxyethyl-hydroxychroman → pmet_RE2405R  (endoplasmic reticulum)
   Genes: UGT2B10 or UGT2B28 or UGT2B4 or UGT1A6 or UGT2B7 or UGT2B15 or UGT2B17 or UGT2B11 or UGT1A5 or UGT1A9 or UGT1A1 or UGT1A10 or UGT1A3 or UGT1A7 or UGT1A4

175. Glucuronosyltransferase (No1)
   5.0875e-08 prot_P36537 [cytosol] + pmet_RE2405R [endoplasmic reticulum] → UDP [endoplasmic reticulum] + gamma-CEHC-glucuronide [endoplasmic reticulum]
   Genes: UGT2B10

176. Glucuronosyltransferase (No2)
   5.0875e-08 prot_Q9BY64 [cytosol] + pmet_RE2405R [endoplasmic reticulum] → UDP [endoplasmic reticulum] + gamma-CEHC-glucuronide [endoplasmic reticulum]
   Genes: UGT2B28

177. Glucuronosyltransferase (No3)
   5.0875e-08 prot_P06133 [cytosol] + pmet_RE2405R [endoplasmic reticulum] → UDP [endoplasmic reticulum] + gamma-CEHC-glucuronide [endoplasmic reticulum]
   Genes: UGT2B4

178. Glucuronosyltransferase (No4)
   5.0875e-08 prot_P19224 [cytosol] + pmet_RE2405R [endoplasmic reticulum] → UDP [endoplasmic reticulum] + gamma-CEHC-glucuronide [endoplasmic reticulum]
   Genes: UGT1A6

179. Glucuronosyltransferase (No5)
   5.0875e-08 prot_P16662 [cytosol] + pmet_RE2405R [endoplasmic reticulum] → UDP [endoplasmic reticulum] + gamma-CEHC-glucuronide [endoplasmic reticulum]
   Genes: UGT2B7

180. Glucuronosyltransferase (No6)
   5.0875e-08 prot_P54855 [cytosol] + pmet_RE2405R [endoplasmic reticulum] → UDP [endoplasmic reticulum] + gamma-CEHC-glucuronide [endoplasmic reticulum]
   Genes: UGT2B15

181. Glucuronosyltransferase (No7)
   5.0875e-08 prot_O75795 [cytosol] + pmet_RE2405R [endoplasmic reticulum] → UDP [endoplasmic reticulum] + gamma-CEHC-glucuronide [endoplasmic reticulum]
   Genes: UGT2B17

182. Glucuronosyltransferase (No8)
   5.0875e-08 prot_O75310 [cytosol] + pmet_RE2405R [endoplasmic reticulum] → UDP [endoplasmic reticulum] + gamma-CEHC-glucuronide [endoplasmic reticulum]
   Genes: UGT2B11

183. Glucuronosyltransferase (No9)
   5.0875e-08 prot_P35504 [cytosol] + pmet_RE2405R [endoplasmic reticulum] → UDP [endoplasmic reticulum] + gamma-CEHC-glucuronide [endoplasmic reticulum]
   Genes: UGT1A5

184. Glucuronosyltransferase (No10)
   5.0875e-08 prot_O60656 [cytosol] + pmet_RE2405R [endoplasmic reticulum] → UDP [endoplasmic reticulum] + gamma-CEHC-glucuronide [endoplasmic reticulum]
   Genes: UGT1A9

185. Glucuronosyltransferase (No11)
   5.0875e-08 prot_P22309 [cytosol] + pmet_RE2405R [endoplasmic reticulum] → UDP [endoplasmic reticulum] + gamma-CEHC-glucuronide [endoplasmic reticulum]
   Genes: UGT1A1

186. Glucuronosyltransferase (No12)
   5.0875e-08 prot_Q9HAW8 [cytosol] + pmet_RE2405R [endoplasmic reticulum] → UDP [endoplasmic reticulum] + gamma-CEHC-glucuronide [endoplasmic reticulum]
   Genes: UGT1A10

187. Glucuronosyltransferase (No13)
   5.0875e-08 prot_P35503 [cytosol] + pmet_RE2405R [endoplasmic reticulum] → UDP [endoplasmic reticulum] + gamma-CEHC-glucuronide [endoplasmic reticulum]
   Genes: UGT1A3

188. Glucuronosyltransferase (No14)
   5.0875e-08 prot_Q9HAW7 [cytosol] + pmet_RE2405R [endoplasmic reticulum] → UDP [endoplasmic reticulum] + gamma-CEHC-glucuronide [endoplasmic reticulum]
   Genes: UGT1A7

189. Glucuronosyltransferase (No15)
   5.0875e-08 prot_P22310 [cytosol] + pmet_RE2405R [endoplasmic reticulum] → UDP [endoplasmic reticulum] + gamma-CEHC-glucuronide [endoplasmic reticulum]
   Genes: UGT1A4

190. Quinine 3-Monooxygenase (No1)
   H+ [endoplasmic reticulum] + NADPH [endoplasmic reticulum] + O2 [endoplasmic reticulum] + Diazepam [endoplasmic reticulum] + 0.0022222 prot_P08684 [cytosol] → H2O [endoplasmic reticulum] + NADP+ [endoplasmic reticulum] + formaldehyde [endoplasmic reticulum] + Nordazepam [endoplasmic reticulum]
   Genes: CYP3A4

191. Glucuronosyltransferase (No1)
   UDP-glucuronate + 2-Hydroxyamino-3,8-Dimethylimidazo[4,5-F]Quinoxaline + 5.0875e-08 prot_P22309 → H+ + UDP + 2-Hydroxyamino-Meiqx-N2-(Beta-1-Glucosiduronyl)-2-Hydroxyamino-3,8-Dimethylimidazo[4,5-F]Quinoxaline  (cytosol)
   Genes: UGT1A1

192. Glucuronosyltransferase (arm)
   UDP-glucuronate + 2-Hydroxyamino-3,8-Dimethylimidazo[4,5-F]Quinoxaline → pmet_RE2622R  (endoplasmic reticulum)
   Genes: UGT2B10 or UGT2B28 or UGT2B4 or UGT1A6 or UGT2B7 or UGT2B15 or UGT2B17 or UGT2B11 or UGT1A5 or UGT1A9 or UGT1A1 or UGT1A10 or UGT1A3 or UGT1A7 or UGT1A4

193. Glucuronosyltransferase (No1)
   5.0875e-08 prot_P36537 [cytosol] + pmet_RE2622R [endoplasmic reticulum] → H+ [endoplasmic reticulum] + UDP [endoplasmic reticulum] + 2-Hydroxyamino-Meiqx-N2-(Beta-1-Glucosiduronyl)-2-Hydroxyamino-3,8-Dimethylimidazo[4,5-F]Quinoxaline [endoplasmic reticulum]
   Genes: UGT2B10

194. Glucuronosyltransferase (No2)
   5.0875e-08 prot_Q9BY64 [cytosol] + pmet_RE2622R [endoplasmic reticulum] → H+ [endoplasmic reticulum] + UDP [endoplasmic reticulum] + 2-Hydroxyamino-Meiqx-N2-(Beta-1-Glucosiduronyl)-2-Hydroxyamino-3,8-Dimethylimidazo[4,5-F]Quinoxaline [endoplasmic reticulum]
   Genes: UGT2B28

195. Glucuronosyltransferase (No3)
   5.0875e-08 prot_P06133 [cytosol] + pmet_RE2622R [endoplasmic reticulum] → H+ [endoplasmic reticulum] + UDP [endoplasmic reticulum] + 2-Hydroxyamino-Meiqx-N2-(Beta-1-Glucosiduronyl)-2-Hydroxyamino-3,8-Dimethylimidazo[4,5-F]Quinoxaline [endoplasmic reticulum]
   Genes: UGT2B4

196. Glucuronosyltransferase (No4)
   5.0875e-08 prot_P19224 [cytosol] + pmet_RE2622R [endoplasmic reticulum] → H+ [endoplasmic reticulum] + UDP [endoplasmic reticulum] + 2-Hydroxyamino-Meiqx-N2-(Beta-1-Glucosiduronyl)-2-Hydroxyamino-3,8-Dimethylimidazo[4,5-F]Quinoxaline [endoplasmic reticulum]
   Genes: UGT1A6

197. Glucuronosyltransferase (No5)
   5.0875e-08 prot_P16662 [cytosol] + pmet_RE2622R [endoplasmic reticulum] → H+ [endoplasmic reticulum] + UDP [endoplasmic reticulum] + 2-Hydroxyamino-Meiqx-N2-(Beta-1-Glucosiduronyl)-2-Hydroxyamino-3,8-Dimethylimidazo[4,5-F]Quinoxaline [endoplasmic reticulum]
   Genes: UGT2B7

198. Glucuronosyltransferase (No6)
   5.0875e-08 prot_P54855 [cytosol] + pmet_RE2622R [endoplasmic reticulum] → H+ [endoplasmic reticulum] + UDP [endoplasmic reticulum] + 2-Hydroxyamino-Meiqx-N2-(Beta-1-Glucosiduronyl)-2-Hydroxyamino-3,8-Dimethylimidazo[4,5-F]Quinoxaline [endoplasmic reticulum]
   Genes: UGT2B15

199. Glucuronosyltransferase (No7)
   5.0875e-08 prot_O75795 [cytosol] + pmet_RE2622R [endoplasmic reticulum] → H+ [endoplasmic reticulum] + UDP [endoplasmic reticulum] + 2-Hydroxyamino-Meiqx-N2-(Beta-1-Glucosiduronyl)-2-Hydroxyamino-3,8-Dimethylimidazo[4,5-F]Quinoxaline [endoplasmic reticulum]
   Genes: UGT2B17

200. Glucuronosyltransferase (No8)
   5.0875e-08 prot_O75310 [cytosol] + pmet_RE2622R [endoplasmic reticulum] → H+ [endoplasmic reticulum] + UDP [endoplasmic reticulum] + 2-Hydroxyamino-Meiqx-N2-(Beta-1-Glucosiduronyl)-2-Hydroxyamino-3,8-Dimethylimidazo[4,5-F]Quinoxaline [endoplasmic reticulum]
   Genes: UGT2B11

201. Glucuronosyltransferase (No9)
   5.0875e-08 prot_P35504 [cytosol] + pmet_RE2622R [endoplasmic reticulum] → H+ [endoplasmic reticulum] + UDP [endoplasmic reticulum] + 2-Hydroxyamino-Meiqx-N2-(Beta-1-Glucosiduronyl)-2-Hydroxyamino-3,8-Dimethylimidazo[4,5-F]Quinoxaline [endoplasmic reticulum]
   Genes: UGT1A5

202. Glucuronosyltransferase (No10)
   5.0875e-08 prot_O60656 [cytosol] + pmet_RE2622R [endoplasmic reticulum] → H+ [endoplasmic reticulum] + UDP [endoplasmic reticulum] + 2-Hydroxyamino-Meiqx-N2-(Beta-1-Glucosiduronyl)-2-Hydroxyamino-3,8-Dimethylimidazo[4,5-F]Quinoxaline [endoplasmic reticulum]
   Genes: UGT1A9

203. Glucuronosyltransferase (No11)
   5.0875e-08 prot_P22309 [cytosol] + pmet_RE2622R [endoplasmic reticulum] → H+ [endoplasmic reticulum] + UDP [endoplasmic reticulum] + 2-Hydroxyamino-Meiqx-N2-(Beta-1-Glucosiduronyl)-2-Hydroxyamino-3,8-Dimethylimidazo[4,5-F]Quinoxaline [endoplasmic reticulum]
   Genes: UGT1A1

204. Glucuronosyltransferase (No12)
   5.0875e-08 prot_Q9HAW8 [cytosol] + pmet_RE2622R [endoplasmic reticulum] → H+ [endoplasmic reticulum] + UDP [endoplasmic reticulum] + 2-Hydroxyamino-Meiqx-N2-(Beta-1-Glucosiduronyl)-2-Hydroxyamino-3,8-Dimethylimidazo[4,5-F]Quinoxaline [endoplasmic reticulum]
   Genes: UGT1A10

205. Glucuronosyltransferase (No13)
   5.0875e-08 prot_P35503 [cytosol] + pmet_RE2622R [endoplasmic reticulum] → H+ [endoplasmic reticulum] + UDP [endoplasmic reticulum] + 2-Hydroxyamino-Meiqx-N2-(Beta-1-Glucosiduronyl)-2-Hydroxyamino-3,8-Dimethylimidazo[4,5-F]Quinoxaline [endoplasmic reticulum]
   Genes: UGT1A3

206. Glucuronosyltransferase (No14)
   5.0875e-08 prot_Q9HAW7 [cytosol] + pmet_RE2622R [endoplasmic reticulum] → H+ [endoplasmic reticulum] + UDP [endoplasmic reticulum] + 2-Hydroxyamino-Meiqx-N2-(Beta-1-Glucosiduronyl)-2-Hydroxyamino-3,8-Dimethylimidazo[4,5-F]Quinoxaline [endoplasmic reticulum]
   Genes: UGT1A7

207. Glucuronosyltransferase (No15)
   5.0875e-08 prot_P22310 [cytosol] + pmet_RE2622R [endoplasmic reticulum] → H+ [endoplasmic reticulum] + UDP [endoplasmic reticulum] + 2-Hydroxyamino-Meiqx-N2-(Beta-1-Glucosiduronyl)-2-Hydroxyamino-3,8-Dimethylimidazo[4,5-F]Quinoxaline [endoplasmic reticulum]
   Genes: UGT1A4

208. P-Cresol Sulfate Formation from P-Cresol (No1)
   PAPS + P-Cresol + 0.0022401 prot_P50225 → PAP + P-Cresol Sulfate  (cytosol)
   Genes: SULT1A1

209. Indoxyl Formation from Indole (No1)
   H2O + NADP+ + Indole + 6.5669e-06 prot_P05181 → 2 H+ + NADPH + Indoxyl  (cytosol)
   Genes: CYP2E1

210. Indoxyl Sulfate Formation from Indoxyl (No1)
   PAPS + Indoxyl + 0.0022401 prot_P50225 → PAP + Indoxyl Sulfate  (cytosol)
   Genes: SULT1A1

211. Thimet Oligopeptidase, EC 3.4.24.15
   2 H2O + Dynorphin B → dynorphin A-(1-5) + Dynorphin B (10-13) + Dynorphin B (6-9)  (cytosol)

212. Thimet Oligopeptidase (reversible), EC 3.4.24.15
   dynorphin A-(1-5) + Dynorphin B (10-13) + Dynorphin B (6-9) → 2 H2O + Dynorphin B  (cytosol)

Subsystem: Miscellaneous